Fatty acid beta-oxidation in Parvularcula mediterranea

Class: Lipid metabolism. Proteins placed by automatic annotation (unreviewed entries).

Member: 3-hydroxyacyl-CoA dehydrogenase (EC 1.1.1.35). Genes: HK107_08175 (A0A7Y3W503)
  a (3S)-3-hydroxyacyl-CoA + NAD(+) = a 3-oxoacyl-CoA + NADH + H(+) [RHEA:22432]
Other members. Genes: HK107_04255 (A0A7Y3W494)
